(S)-3-hydroxy-3-methylglutaryl-CoA degradation in Podospora anserina S mat+

Class: Metabolic intermediate metabolism. Proteins placed by automatic annotation (unreviewed entries).

Sub-pathway: acetoacetate from (S)-3-hydroxy-3-methylglutaryl-CoA
Step 1 of 1: hydroxymethylglutaryl-CoA lyase (EC 4.1.3.4). Genes: A0A090CH09
  (3S)-3-hydroxy-3-methylglutaryl-CoA = acetoacetate + acetyl-CoA [RHEA:24404]
